Phenylacetate degradation in Actinacidiphila guanduensis

Class: Aromatic compound metabolism. Proteins placed by automatic annotation (unreviewed entries).

Member: phenylacetate--CoA ligase (EC 6.2.1.30). Genes: SAMN05216259_104481 (A0A1H0CAK2)
  2-phenylacetate + ATP + CoA = phenylacetyl-CoA + AMP + diphosphate [RHEA:20956]
